Coenzyme A biosynthesis in Trinickia dabaoshanensis

Class: Cofactor biosynthesis. Proteins placed by automatic annotation (unreviewed entries).

Sub-pathway: CoA from (R)-pantothenate
Step 1 of 5: pantothenate kinase (EC 2.7.1.33). Genes: coaX (C0Z18_11290, A0A2N7VS92)
  (R)-pantothenate + ATP = (R)-4'-phosphopantothenate + ADP + H(+) [RHEA:16373]
Step 3 of 5: phosphopantothenoylcysteine decarboxylase (EC 4.1.1.36); phosphopantothenate--cysteine ligase (CTP) (EC 6.3.2.5). Genes: coaBC (C0Z18_28275, A0A2N7VDM1)
  N-[(R)-4-phosphopantothenoyl]-L-cysteine + H(+) = (R)-4'-phosphopantetheine + CO2 [RHEA:16793]
  (R)-4'-phosphopantothenate + L-cysteine + CTP = N-[(R)-4-phosphopantothenoyl]-L-cysteine + CMP + diphosphate + H(+) [RHEA:19397]
Step 4 of 5: pantetheine-phosphate adenylyltransferase (EC 2.7.7.3). Genes: coaD (C0Z18_08825, A0A2N7VVS4)
  (R)-4'-phosphopantetheine + ATP + H(+) = 3'-dephospho-CoA + diphosphate [RHEA:19801]
Step 5 of 5: dephospho-CoA kinase (EC 2.7.1.24). Genes: coaE (C0Z18_03500, A0A2N7W1P7)
  3'-dephospho-CoA + ATP = ADP + CoA + H(+) [RHEA:18245]
